One subsystem of Path2Models BMID000000141157, a genome-scale metabolic model of Rickettsia africae (strain ESF-5): 7 reactions and 2 genes.
The model assigns no subsystems; reactions are grouped by the KEGG pathway of their KEGG reaction, so a group may be only a fragment of its pathway. Arrows are two-way because the pipeline did not curate directions.

- 2-oxoglutarate + L-tyrosine zwitterion ⇌ 3-(4-hydroxyphenyl)pyruvate + L-glutamate in the intracellular. L-tyrosine:2-oxoglutarate aminotransferase (EC 2.6.1.1, 2.6.1.5, 2.6.1.57, 2.6.1.9), encoded by RAF_ORF0112.
- H(+) + H2O + dioxygen + L-tyrosine zwitterion ⇌ H(+) + NH4(+) + 3-(4-hydroxyphenyl)pyruvate + hydrogen peroxide in the intracellular. L-Tyrosine:oxygen oxidoreductase (deaminating) (EC 1.4.3.2), encoded by RAF_ORF0112.
- pyruvate + L-tyrosine zwitterion ⇌ 3-(4-hydroxyphenyl)pyruvate + L-alanine zwitterion in the intracellular. L-tyrosine:pyruvate aminotransferase (EC 2.6.1.58), encoded by RAF_ORF0112.
- pyruvate + L-phenylalanine ⇌ keto-phenylpyruvate + L-alanine zwitterion in the intracellular. L-phenylalanine:pyruvate aminotransferase (EC 2.6.1.58), encoded by RAF_ORF0112.
- 2-oxoglutarate + L-phenylalanine ⇌ keto-phenylpyruvate + L-glutamate in the intracellular. L-Phenylalanine:2-oxoglutarate aminotransferase (EC 2.6.1.1, 2.6.1.24, 2.6.1.42, 2.6.1.5, 2.6.1.57, 2.6.1.58, 2.6.1.60, 2.6.1.7, 2.6.1.9), encoded by RAF_ORF0112 or MetaCyc_GJCT_107_MONOMER.
- H2O + NAD(+) + L-phenylalanine ⇌ H(+) + NADH(2-) + NH4(+) + keto-phenylpyruvate in the intracellular. L-phenylalanine:NAD+ oxidoreductase (deaminating) (EC 1.4.1.20, 1.4.1.9), encoded by RAF_ORF0112.
- H2O + dioxygen + L-phenylalanine ⇌ NH4(+) + keto-phenylpyruvate + hydrogen peroxide in the intracellular. L-Phenylalanine:oxygen oxidoreductase (deaminating) (EC 1.4.3.2), encoded by RAF_ORF0112.

Genes: RAF_ORF0112, MetaCyc_GJCT_107_MONOMER

Subsystem: Phenylalanine, tyrosine and tryptophan biosynthesis